Fructose and mannose metabolism in Murdochiella massiliensis CSUR P1987
Subsystem of AGORA2 Murdochiella massiliensis CSUR P1987, a genome-scale metabolic model of Murdochiella massiliensis CSUR P1987, version 2.01. It holds 6 reactions and 3 genes.
Reactions are grouped by the subsystem they have in other AGORA2 strains.

1. Allulose 6-phosphate epimerase (ALLULPE), EC 5.1.3, 5.1.3.-
   Allulose 6-phosphate <-> D-Fructose 6-phosphate  (cytoplasm)
   Genes: BN3910_RS03830

2. mannitol-1-phosphate 5-dehydrogenase (M1PD), EC 1.1.1.17
   D-Mannitol 1-phosphate + NAD+ <-> D-Fructose 6-phosphate + H+ + NADH  (cytoplasm)

3. Mannose-6-Phosphate Isomerase (MAN6PI), EC 5.3.1.8
   D-Mannose 6-phosphate <-> D-Fructose 6-phosphate  (cytoplasm)

4. sorbitol-6-phosphate dehydrogenase (SBTPD), EC 1.1.1.140
   NAD+ + D-Sorbitol 6-phosphate <-> D-Fructose 6-phosphate + H+ + NADH  (cytoplasm)
   Genes: BN3910_RS00070

5. D-Fructose 1-Phosphate D-Glyceraldehyde-3-Phosphate-Lyase (FBA2), EC 4.1.2.13
   D-Fructose 1-phosphate <-> Dihydroxyacetone phosphate + D-Glyceraldehyde  (cytoplasm)
   Genes: BN3910_RS06870

6. Hexokinase (D-Mannose:ATP) (HEX4), EC 2.7.1.1, 2.7.1.7
   ATP + D-Mannose -> ADP + H+ + D-Mannose 6-phosphate  (cytoplasm)

Genes: BN3910_RS03830, BN3910_RS06870, BN3910_RS00070